Glycerol degradation via glycerol kinase pathway in Mesobacillus foraminis

Class: Polyol metabolism. Proteins placed by automatic annotation (unreviewed entries).

Sub-pathway: sn-glycerol 3-phosphate from glycerol
Step 1 of 1: glycerol kinase (EC 2.7.1.30). Genes: glpK (EV146_103166, A0A4R2BJ65)
  glycerol + ATP = sn-glycerol 3-phosphate + ADP + H(+) [RHEA:21644]

Sub-pathway: glycerone phosphate from sn-glycerol 3-phosphate (anaerobic route)
Step 1 of 1: glycerol-3-phosphate dehydrogenase (EC 1.1.5.3). Genes: EV146_103167 (A0A4R2BKV5)
  a quinone + sn-glycerol 3-phosphate = dihydroxyacetone phosphate + a quinol [RHEA:18977]
